# C5-Branched dibasic acid metabolism - Marasmius oreades (fairy-ring mushroom)
KEGG pathway more00660
Organism: Marasmius oreades (fairy-ring mushroom) (Eukaryotes > Fungi > Basidiomycetes > Agaricomycetes)
Genes are placed on KEGG's reference pathway by orthology. The organism may not use every step.
Class: Metabolism > Carbohydrate metabolism

[Reactions]
  D-erythro-3-Methylmalate <=> 2-Oxobutanoate. 2-Oxobutanoate + CO2 + NADH + H+ <=> D-erythro-3-Methylmalate + NAD+ (R00994, EC 1.1.1.85). Catalysed by 3-isopropylmalate dehydrogenase: LEU2 (66073187).
  Pyruvate => (S)-2-Acetolactate. (S)-2-Acetolactate + CO2 <=> 2 Pyruvate (R00226, EC 2.2.1.6). Catalysed by acetolactate synthase I/II/III large subunit: ILV2 (66078961); acetolactate synthase I/III small subunit: E1B28_009931 (66079007).
